Polyprenyl Metabolism in Acetobacter orientalis 21F 2
Subsystem of EMBL GEMs Acetobacter orientalis 21F 2, a genome-scale metabolic model of Acetobacter orientalis 21F 2. It holds 3 reactions and 2 genes.
The model file names no subsystems; reactions are grouped by the subsystem or pathway that their identifiers have in BiGG, VMH, KEGG or MetaCyc, so a group may be only a fragment of its pathway.

reaction | equation | compartment | EC | gene rule | PMID
Decaprenyl synthase | Farnesyl diphosphate + 7 Isopentenyl diphosphate => 7 Diphosphate + All trans Decaprenyl diphosphate | cytosol | 2.5.1.91 | WP_048840541.1 | -
Undecaprenyl-diphosphate synthase | Isopentenyl diphosphate + All trans Decaprenyl diphosphate => Diphosphate + Undecaprenyl diphosphate | cytosol | - | WP_048840541.1 | -
2C-methyl-D-erythritol 2,4 cyclodiphosphate dehydratase | 2-C-methyl-D-erythritol 2,4-cyclodiphosphate + H+ => 1-hydroxy-2-methyl-2-(E)-butenyl 4-diphosphate + H2O | cytosol | - | ispG | -